5-methoxycarbonylmethyl-2-thiouridine-tRNA biosynthesis in Protopolystoma xenopodis

Class: tRNA modification. Proteins placed by automatic annotation (unreviewed entries).

Other members. Genes: PXEA_LOCUS30060 (A0A3S5AGM7), PXEA_LOCUS998 (A0A3S5AXH5), PXEA_LOCUS15179 (A0A448WW75), PXEA_LOCUS20224 (A0A448X3A9), PXEA_LOCUS31105 (A0A448XIR7), PXEA_LOCUS32611 (A0A448XL00)
